A6HCU4
Organism: Rattus norvegicus (translated from human by orthology)
Evidence: text mining, prediction, high-throughput screens or automatic expansion of pathway diagrams; not curated as such by hand
Identifier: A6HCU4

Text-mined or predicted regulation:
- A6HTZ6 induces transcription of A6HCU4 [ExTRI; PMID 12884363]
- Transcription factors without a cited paper, each regulates transcription of A6HCU4: A0A8I5ZMQ8, Egr1, Tfap2c [PAZAR, DoRothEA confidence D]; A6IHA5, Ascl1, Zhx2 [ReMap, DoRothEA confidence D]; Atf3, Usf2 [ENCODE-proximal]; Six5 [ENCODE-proximal, ReMap, DoRothEA confidence D]; Tp53 [RegNetwork, TRED, DoRothEA confidence D]